Homologous recombination - Verticillium dahliae
KEGG pathway vda03440
Organism: Verticillium dahliae (Eukaryotes > Fungi > Ascomycetes > Sordariomycetes)
Derived from the reference map by orthology, which does not show that the pathway is active here.
Class: Genetic Information Processing > Replication and repair

Homologous recombination (HR) is essential for the accurate repair of DNA double-strand breaks (DSBs), potentially lethal lesions. HR takes place in the late S-G2 phase of the cell cycle and involves the generation of a single-stranded region of DNA, followed by strand invasion, formation of a Holliday junction, DNA synthesis using the intact strand as a template, branch migration and resolution. It is investigated that RecA/Rad51 family proteins play a central role. The breast cancer susceptibility protein Brca2 and the RecQ helicase BLM (Bloom syndrome mutated) are tumor suppressors that maintain genome integrity, at least in part, through HR.

Genes
  VDAG_07631: double-strand break repair protein mus-23 [K10865]
  VDAG_05896: hypothetical protein [K04728; EC 2.7.11.1]
  VDAG_07164: DNA-repair protein XRCC3 [K10958]
  VDAG_08650: replication factor-A protein [K07466]
  VDAG_10269: replication factor-A protein [K10739]
  VDAG_09246: hypothetical protein [K10740]
  VDAG_08796: DNA repair protein RAD51 [K04482]
  VDAG_00265: DNA repair and recombination protein RAD52 [K10873]
  VDAG_02310: DNA repair and recombination protein RAD54 [K10875; EC 5.6.2.-]
  VDAG_08342: DNA polymerase delta catalytic subunit [K02327; EC 2.7.7.7]
  VDAG_09966: DNA polymerase subunit delta-2 [K02328]
  VDAG_09169: hypothetical protein [K03504]
  VDAG_10136: hypothetical protein [K03504]
  VDAG_07485: hypothetical protein [K03505]
  VDAG_04304: ATP-dependent helicase SGS1 [K10901; EC 5.6.2.4]
  VDAG_06518: DNA topoisomerase [K03165; EC 5.6.2.1]
  VDAG_03195: crossover junction endonuclease MUS81 [K08991; EC 3.1.22.-]
  VDAG_07602: hypothetical protein [K10882; EC 3.1.22.-]
